Organism: Asparagus officinalis
Source: MapMan bin assignment (PLAZA 5.0)

Genes assigned to this bin (1):
- evm.TU.AsparagusV1_05.3177.V1.1

MapMan bin: RNA biosynthesis > organelle machinery > RNA polymerase activities > plastid-encoded RNA polymerase (PEP) complex > essential co-factor components > component PAP2/TAC2
Identifier: 15.6.1.2.2.2
Parent bin: RNA biosynthesis > organelle machinery > RNA polymerase activities > plastid-encoded RNA polymerase (PEP) complex > essential co-factor components
